Thiosulfate Disproportionation III (SMP0478910, PW500755)

Organism: Neisseria cinerea ATCC 14685
Category: Metabolite Pathway / Metabolic
Propagated by homology from SMP0002072

Proteins:
NAD(P) transhydrogenase subunit alpha; Sulfate-binding protein; Sulfate transport system permease protein cysT

Genes in the diagram:
NEICINOT_03940, NEICINOT_04665, pntA, NEICINOT_03425, cysW, cysT, cysA

Compounds and other labels in the diagram:
Adenosine diphosphate; Adenosine triphosphate; Hydrogen cyanide; Hydrogen Ion; Phosphate; Protein; Sulfate; Sulfite; Thiocyanate; Thiosulfate; Water

Summary:
Thiosulfate sulfurtransferase (also known as rhodanese) can facilitate the transfer of a sulfur atom from sulfur donors to nucleophilic sulfur acceptors, and it has been found in many major phyla (prokaryotic and eukaryotic). The role of thiosulfate sulfurtransferase might be the detoxification of cyanide in both bacteria and mammals, or it might also involve in formation of prosthetic groups in iron-sulfur proteins. In this pathway, thiosulfate and hydrogen cyanide have been catalyzed by thiosulfate sulfurtransferase to form thiocyanate and sulfite. Sulfite is used in later sulfur metabolism.